Disease: congenital glutamine deficiency
Species: Mus musculus
Database: Rat Genome Database disease ontology annotations
Description: An amino acid metabolic disorder characterized by onset at birth of encephalopathy, lack of normal development, seizures, and hypotonia associated with variable brain abnormalities that has material basis in homozygous mutation in the GLUL gene on chromosome 1q25.3.
Identifier: DOID:0070544
Synonyms: CONGENITAL BRAIN DYSGENESIS DUE TO GLUTAMINE SYNTHETASE DEFICIENCY; GLND; Glutamine synthase deficiency, congenital systemic; Glutamine synthetase deficiency, congenital systemic
Parent terms: is a autosomal recessive disease; is a amino acid metabolic disorder
Evidence codes: ISO sequence orthology

Genes annotated directly (1):
- Glul (glutamate-ammonia ligase): ISO from OMIM; ISO from CTD PMID:16267323; ISO from ClinVar PMID:25741868
